Organism: Zoysia japonica ssp. nagirizaki
Source: MapMan bin assignment (PLAZA 5.0)

Component FtsH4/11 (2):
Zjn_sc00021.1.g01650.1.sm.mkhc, Zjn_sc00036.1.g04000.1.sm.mkhc

FtsH3/10 matrix-AAA heterodimers (6):
Zjn_sc00006.1.g01460.1.am.mk, Zjn_sc00012.1.g06230.1.sm.mkhc, Zjn_sc00017.1.g02210.1.sm.mk, Zjn_sc00025.1.g04130.1.sm.mkhc, Zjn_sc00037.1.g03170.1.sm.mk, Zjn_sc00194.1.g00450.1.am.mk

MapMan bin: Protein homeostasis > proteolysis > metallopeptidase activities > FtsH endopeptidase activities > FtsH mitochondrial protease complexes
Identifier: 19.4.5.8.1
Parent bin: Protein homeostasis > proteolysis > metallopeptidase activities > FtsH endopeptidase activities
Child terms with annotated genes: Protein homeostasis > proteolysis > metallopeptidase activities > FtsH endopeptidase activities > FtsH mitochondrial protease complexes > component FtsH4/11 (2); Protein homeostasis > proteolysis > metallopeptidase activities > FtsH endopeptidase activities > FtsH mitochondrial protease complexes > FtsH3/10 matrix-AAA protease heterodimers (6)
